# SapurV1A.0188s0060 targets (part 1 of 2)

Organism: Salix purpurea
Source: PlantRegMap
Method: promoter scan with the factor's binding motif, no further support

Genes with the motif in their promoter (2048):
SapurV1A.1154s0070, SapurV1A.0088s0480, SapurV1A.1723s0020, SapurV1A.0684s0130, SapurV1A.0115s0370, SapurV1A.0041s0400, SapurV1A.0294s0230, SapurV1A.1034s0040, SapurV1A.0442s0340, SapurV1A.0924s0020, SapurV1A.2144s0010, SapurV1A.1243s0060, SapurV1A.0509s0090, SapurV1A.0106s0480, SapurV1A.0608s0090, SapurV1A.0038s0450, SapurV1A.0317s0170, SapurV1A.0068s0530, SapurV1A.0671s0080, SapurV1A.0001s0280, SapurV1A.0032s0280, SapurV1A.3737s0010, SapurV1A.0222s0060, SapurV1A.0233s0190, SapurV1A.0845s0090,
SapurV1A.1105s0100, SapurV1A.1662s0050, SapurV1A.1947s0020, SapurV1A.0625s0070, SapurV1A.2426s0010, SapurV1A.1668s0050, SapurV1A.1383s0130, SapurV1A.0203s0170, SapurV1A.0068s0460, SapurV1A.0164s0300, SapurV1A.0407s0240, SapurV1A.0254s0210, SapurV1A.0028s0160, SapurV1A.0668s0080, SapurV1A.1296s0080, SapurV1A.0136s0100, SapurV1A.0024s0050, SapurV1A.0733s0090, SapurV1A.0058s0640, SapurV1A.5283s0010, SapurV1A.0001s1580, SapurV1A.1030s0010, SapurV1A.0198s0140, SapurV1A.0100s0210, SapurV1A.0165s0170,
SapurV1A.2070s0020, SapurV1A.0463s0160, SapurV1A.0620s0120, SapurV1A.1070s0030, SapurV1A.0901s0080, SapurV1A.0159s0310, SapurV1A.0005s0230, SapurV1A.0536s0080, SapurV1A.0015s0770, SapurV1A.1165s0010, SapurV1A.0264s0270, SapurV1A.2376s0020, SapurV1A.0494s0120, SapurV1A.2724s0010, SapurV1A.0025s0470, SapurV1A.0289s0340, SapurV1A.5545s0010, SapurV1A.0510s0200, SapurV1A.1535s0050, SapurV1A.0059s0360, SapurV1A.1043s0020, SapurV1A.0921s0030, SapurV1A.0890s0080, SapurV1A.0633s0030, SapurV1A.0203s0160,
SapurV1A.0067s0160, SapurV1A.0430s0060, SapurV1A.1573s0070, SapurV1A.0195s0140, SapurV1A.0539s0220, SapurV1A.0475s0030, SapurV1A.1249s0090, SapurV1A.0085s0180, SapurV1A.0109s0250, SapurV1A.0207s0260, SapurV1A.0080s0300, SapurV1A.1330s0030, SapurV1A.1249s0100, SapurV1A.0023s0410, SapurV1A.0406s0230, SapurV1A.0923s0110, SapurV1A.0525s0180, SapurV1A.0080s0470, SapurV1A.0404s0060, SapurV1A.0220s0520, SapurV1A.0450s0100, SapurV1A.0060s0120, SapurV1A.2187s0040, SapurV1A.0188s0130, SapurV1A.0227s0210,
SapurV1A.0021s0970, SapurV1A.0379s0170, SapurV1A.1862s0020, SapurV1A.0199s0340, SapurV1A.0130s0150, SapurV1A.1382s0030, SapurV1A.0053s0530, SapurV1A.2664s0040, SapurV1A.0093s0290, SapurV1A.1568s0060, SapurV1A.0899s0090, SapurV1A.0953s0030, SapurV1A.0204s0170, SapurV1A.0001s1560, SapurV1A.0220s0400, SapurV1A.0135s0110, SapurV1A.0017s0920, SapurV1A.0167s0440, SapurV1A.0140s0240, SapurV1A.0250s0360, SapurV1A.0065s0720, SapurV1A.0321s0080, SapurV1A.0114s0250, SapurV1A.1482s0050, SapurV1A.3696s0010,
SapurV1A.0525s0100, SapurV1A.0191s0040, SapurV1A.0074s0070, SapurV1A.1475s0040, SapurV1A.0098s0360, SapurV1A.0098s0520, SapurV1A.3489s0020, SapurV1A.2236s0020, SapurV1A.0025s0520, SapurV1A.1258s0110, SapurV1A.0047s0470, SapurV1A.2376s0030, SapurV1A.0064s0080, SapurV1A.0243s0460, SapurV1A.0805s0130, SapurV1A.0044s0030, SapurV1A.0008s0740, SapurV1A.0040s0570, SapurV1A.1396s0040, SapurV1A.0643s0200, SapurV1A.3633s0020, SapurV1A.0134s0180, SapurV1A.0004s0220, SapurV1A.0550s0180, SapurV1A.0551s0050,
SapurV1A.0197s0320, SapurV1A.0385s0120, SapurV1A.1156s0150, SapurV1A.5145s0010, SapurV1A.0165s0140, SapurV1A.0289s0120, SapurV1A.0070s0920, SapurV1A.3551s0010, SapurV1A.0453s0010, SapurV1A.1464s0060, SapurV1A.0308s0210, SapurV1A.0110s0290, SapurV1A.0129s0150, SapurV1A.0239s0310, SapurV1A.0684s0060, SapurV1A.0703s0110, SapurV1A.4023s0010, SapurV1A.0166s0210, SapurV1A.0594s0160, SapurV1A.1264s0050, SapurV1A.2831s0010, SapurV1A.0316s0160, SapurV1A.0263s0240, SapurV1A.1680s0030, SapurV1A.0045s0070,
SapurV1A.3592s0010, SapurV1A.0127s0140, SapurV1A.5199s0010, SapurV1A.0372s0110, SapurV1A.0285s0060, SapurV1A.0594s0170, SapurV1A.1670s0050, SapurV1A.0060s0310, SapurV1A.1672s0010, SapurV1A.0374s0070, SapurV1A.0469s0060, SapurV1A.0301s0030, SapurV1A.0435s0020, SapurV1A.2981s0010, SapurV1A.0276s0120, SapurV1A.0281s0230, SapurV1A.0102s0210, SapurV1A.0577s0240, SapurV1A.0094s0290, SapurV1A.0368s0130, SapurV1A.0302s0160, SapurV1A.0534s0290, SapurV1A.0101s0020, SapurV1A.0643s0040, SapurV1A.0263s0190,
SapurV1A.1916s0020, SapurV1A.0575s0050, SapurV1A.5725s0010, SapurV1A.2740s0010, SapurV1A.0088s0140, SapurV1A.1590s0040, SapurV1A.0984s0070, SapurV1A.0806s0060, SapurV1A.0864s0040, SapurV1A.0537s0180, SapurV1A.0822s0110, SapurV1A.0038s0670, SapurV1A.0699s0260, SapurV1A.0341s0110, SapurV1A.0104s0310, SapurV1A.1022s0020, SapurV1A.1531s0010, SapurV1A.0860s0150, SapurV1A.1780s0010, SapurV1A.0832s0100, SapurV1A.1284s0050, SapurV1A.0236s0270, SapurV1A.0074s0150, SapurV1A.2038s0010, SapurV1A.0189s0310,
SapurV1A.0114s0580, SapurV1A.0020s0720, SapurV1A.1725s0030, SapurV1A.0714s0010, SapurV1A.0052s0770, SapurV1A.0406s0110, SapurV1A.0599s0050, SapurV1A.0305s0070, SapurV1A.2497s0010, SapurV1A.0607s0230, SapurV1A.0154s0320, SapurV1A.2248s0010, SapurV1A.0950s0010, SapurV1A.0978s0020, SapurV1A.6497s0010, SapurV1A.1212s0160, SapurV1A.0092s0080, SapurV1A.0205s0330, SapurV1A.0108s0230, SapurV1A.0153s0150, SapurV1A.0022s0470, SapurV1A.0324s0170, SapurV1A.0458s0210, SapurV1A.0784s0080, SapurV1A.0255s0130,
SapurV1A.0850s0170, SapurV1A.0153s0160, SapurV1A.0855s0030, SapurV1A.0079s0050, SapurV1A.0867s0130, SapurV1A.1296s0060, SapurV1A.0258s0300, SapurV1A.1328s0030, SapurV1A.0037s0370, SapurV1A.0321s0160, SapurV1A.2567s0040, SapurV1A.1225s0120, SapurV1A.0604s0180, SapurV1A.1134s0050, SapurV1A.0711s0050, SapurV1A.0580s0120, SapurV1A.0621s0110, SapurV1A.0976s0130, SapurV1A.0587s0010, SapurV1A.0792s0090, SapurV1A.0177s0090, SapurV1A.0122s0600, SapurV1A.6877s0010, SapurV1A.0024s0010, SapurV1A.1508s0060,
SapurV1A.0502s0210, SapurV1A.1223s0060, SapurV1A.0310s0040, SapurV1A.0853s0060, SapurV1A.1783s0010, SapurV1A.0928s0180, SapurV1A.0364s0220, SapurV1A.0750s0140, SapurV1A.0009s1370, SapurV1A.0006s0240, SapurV1A.0054s0440, SapurV1A.0476s0040, SapurV1A.0581s0030, SapurV1A.0731s0050, SapurV1A.0407s0120, SapurV1A.0225s0020, SapurV1A.2183s0040, SapurV1A.0172s0050, SapurV1A.0028s0020, SapurV1A.0321s0210, SapurV1A.0092s0380, SapurV1A.0013s0770, SapurV1A.0024s0880, SapurV1A.0611s0080, SapurV1A.0809s0040,
SapurV1A.0465s0010, SapurV1A.0021s0880, SapurV1A.0348s0040, SapurV1A.0200s0140, SapurV1A.0007s0730, SapurV1A.0095s0450, SapurV1A.0550s0010, SapurV1A.0330s0220, SapurV1A.0206s0150, SapurV1A.0226s0360, SapurV1A.0055s0360, SapurV1A.0094s0170, SapurV1A.0213s0250, SapurV1A.0971s0070, SapurV1A.1301s0030, SapurV1A.0520s0100, SapurV1A.0576s0040, SapurV1A.2407s0010, SapurV1A.0059s0120, SapurV1A.4260s0020, SapurV1A.0802s0120, SapurV1A.0345s0120, SapurV1A.0037s0300, SapurV1A.1026s0030, SapurV1A.1026s0010,
SapurV1A.0101s0090, SapurV1A.0392s0080, SapurV1A.0106s0390, SapurV1A.0009s0150, SapurV1A.0019s1060, SapurV1A.0021s0960, SapurV1A.0362s0300, SapurV1A.0951s0040, SapurV1A.0013s0010, SapurV1A.0110s0050, SapurV1A.3163s0020, SapurV1A.0059s0570, SapurV1A.0261s0060, SapurV1A.0556s0050, SapurV1A.0084s0510, SapurV1A.0754s0050, SapurV1A.0373s0130, SapurV1A.2445s0010, SapurV1A.0023s0200, SapurV1A.0152s0190, SapurV1A.0355s0070, SapurV1A.2053s0010, SapurV1A.3517s0020, SapurV1A.3819s0010, SapurV1A.6247s0010,
SapurV1A.0495s0090, SapurV1A.1660s0030, SapurV1A.0977s0050, SapurV1A.1486s0120, SapurV1A.0879s0080, SapurV1A.0014s1240, SapurV1A.0233s0250, SapurV1A.1292s0030, SapurV1A.3091s0010, SapurV1A.0306s0160, SapurV1A.0314s0320, SapurV1A.0451s0260, SapurV1A.0708s0170, SapurV1A.0829s0020, SapurV1A.0671s0040, SapurV1A.0125s0250, SapurV1A.0800s0100, SapurV1A.0779s0190, SapurV1A.0872s0010, SapurV1A.0557s0310, SapurV1A.1640s0110, SapurV1A.0615s0200, SapurV1A.0064s0460, SapurV1A.0325s0050, SapurV1A.0155s0390,
SapurV1A.0010s1220, SapurV1A.0956s0020, SapurV1A.0775s0070, SapurV1A.0643s0030, SapurV1A.3012s0010, SapurV1A.0053s0180, SapurV1A.0478s0030, SapurV1A.0058s0250, SapurV1A.0009s1050, SapurV1A.0017s1010, SapurV1A.0736s0040, SapurV1A.0013s1020, SapurV1A.0929s0020, SapurV1A.1107s0010, SapurV1A.0088s0460, SapurV1A.0507s0060, SapurV1A.0971s0110, SapurV1A.0063s0630, SapurV1A.1089s0050, SapurV1A.0470s0220, SapurV1A.5743s0010, SapurV1A.0266s0400, SapurV1A.0405s0090, SapurV1A.0076s0500, SapurV1A.5879s0010,
SapurV1A.0025s0040, SapurV1A.0586s0060, SapurV1A.0073s0030, SapurV1A.1376s0030, SapurV1A.0264s0440, SapurV1A.0132s0020, SapurV1A.0659s0130, SapurV1A.0770s0130, SapurV1A.0869s0190, SapurV1A.0122s0160, SapurV1A.0088s0130, SapurV1A.0046s0280, SapurV1A.0570s0010, SapurV1A.0061s0020, SapurV1A.0505s0170, SapurV1A.0420s0290, SapurV1A.0451s0040, SapurV1A.0151s0260, SapurV1A.0412s0100, SapurV1A.0063s0500, SapurV1A.1190s0100, SapurV1A.0128s0380, SapurV1A.1775s0010, SapurV1A.1897s0070, SapurV1A.0533s0210,
SapurV1A.0342s0020, SapurV1A.0124s0250, SapurV1A.0350s0100, SapurV1A.0128s0420, SapurV1A.0114s0020, SapurV1A.0516s0100, SapurV1A.0970s0030, SapurV1A.0033s0060, SapurV1A.0017s1020, SapurV1A.0056s0660, SapurV1A.0199s0030, SapurV1A.0275s0090, SapurV1A.0396s0160, SapurV1A.0080s0310, SapurV1A.0464s0200, SapurV1A.0658s0010, SapurV1A.0186s0220, SapurV1A.0474s0090, SapurV1A.0013s0340, SapurV1A.2641s0010, SapurV1A.5628s0010, SapurV1A.2143s0010, SapurV1A.0001s1950, SapurV1A.0063s0360, SapurV1A.4879s0010,
SapurV1A.0092s0360, SapurV1A.1720s0030, SapurV1A.0090s0190, SapurV1A.0266s0410, SapurV1A.1882s0010, SapurV1A.0090s0420, SapurV1A.0616s0010, SapurV1A.0120s0430, SapurV1A.0711s0110, SapurV1A.3069s0030, SapurV1A.0014s0490, SapurV1A.0646s0060, SapurV1A.0273s0050, SapurV1A.0814s0050, SapurV1A.1636s0050, SapurV1A.1041s0060, SapurV1A.2313s0020, SapurV1A.0011s0020, SapurV1A.0820s0040, SapurV1A.0045s0230, SapurV1A.1535s0020, SapurV1A.3084s0010, SapurV1A.0250s0060, SapurV1A.0089s0500, SapurV1A.0034s0570,
SapurV1A.0594s0050, SapurV1A.0206s0120, SapurV1A.0925s0130, SapurV1A.0161s0100, SapurV1A.0264s0480, SapurV1A.0262s0150, SapurV1A.0514s0150, SapurV1A.0074s0130, SapurV1A.2860s0020, SapurV1A.3707s0010, SapurV1A.0171s0100, SapurV1A.0316s0120, SapurV1A.0657s0190, SapurV1A.0411s0260, SapurV1A.1069s0080, SapurV1A.0089s0600, SapurV1A.1887s0060, SapurV1A.0369s0400, SapurV1A.0361s0190, SapurV1A.7175s0010, SapurV1A.0036s1000, SapurV1A.0363s0090, SapurV1A.0803s0010, SapurV1A.0028s0460, SapurV1A.0307s0110,
SapurV1A.0182s0090, SapurV1A.0234s0180, SapurV1A.1209s0100, SapurV1A.0356s0200, SapurV1A.0051s0260, SapurV1A.0117s0490, SapurV1A.0275s0170, SapurV1A.5202s0010, SapurV1A.0155s0160, SapurV1A.0282s0150, SapurV1A.1124s0100, SapurV1A.0094s0230, SapurV1A.0016s0710, SapurV1A.4072s0010, SapurV1A.4952s0010, SapurV1A.1888s0030, SapurV1A.0377s0150, SapurV1A.0035s0380, SapurV1A.0832s0190, SapurV1A.0356s0150, SapurV1A.3719s0030, SapurV1A.0042s0730, SapurV1A.0096s0300, SapurV1A.0114s0260, SapurV1A.0787s0110,
SapurV1A.5427s0010, SapurV1A.2403s0020, SapurV1A.0319s0100, SapurV1A.0010s0270, SapurV1A.0037s0220, SapurV1A.3640s0010, SapurV1A.1000s0060, SapurV1A.0027s0880, SapurV1A.0755s0140, SapurV1A.1225s0020, SapurV1A.0561s0150, SapurV1A.0052s0280, SapurV1A.1162s0120, SapurV1A.1964s0020, SapurV1A.0104s0320, SapurV1A.0768s0010, SapurV1A.0119s0190, SapurV1A.0662s0170, SapurV1A.0069s0240, SapurV1A.0663s0020, SapurV1A.0003s0120, SapurV1A.0016s0290, SapurV1A.3234s0010, SapurV1A.1229s0070, SapurV1A.0145s0190,
SapurV1A.1442s0020, SapurV1A.0084s0470, SapurV1A.1424s0010, SapurV1A.4571s0010, SapurV1A.0344s0040, SapurV1A.0359s0150, SapurV1A.1445s0030, SapurV1A.0120s0110, SapurV1A.3185s0030, SapurV1A.0266s0350, SapurV1A.0124s0140, SapurV1A.0593s0070, SapurV1A.0289s0380, SapurV1A.0243s0240, SapurV1A.0092s0120, SapurV1A.0591s0080, SapurV1A.0302s0110, SapurV1A.1387s0070, SapurV1A.1333s0020, SapurV1A.0105s0300, SapurV1A.0001s2000, SapurV1A.0245s0170, SapurV1A.0077s0370, SapurV1A.1226s0040, SapurV1A.0450s0080,
SapurV1A.0028s0190, SapurV1A.0644s0170, SapurV1A.0032s0600, SapurV1A.3092s0040, SapurV1A.1218s0020, SapurV1A.1482s0030, SapurV1A.3394s0020, SapurV1A.0525s0030, SapurV1A.0484s0150, SapurV1A.0640s0010, SapurV1A.0151s0140, SapurV1A.0076s0100, SapurV1A.0025s0110, SapurV1A.0356s0180, SapurV1A.0252s0140, SapurV1A.0021s0590, SapurV1A.0716s0150, SapurV1A.0096s0040, SapurV1A.0376s0270, SapurV1A.0058s0410, SapurV1A.4287s0020, SapurV1A.0498s0260, SapurV1A.0560s0030, SapurV1A.7879s0010, SapurV1A.1342s0010,
SapurV1A.1041s0010, SapurV1A.2897s0020, SapurV1A.0057s0430, SapurV1A.0647s0050, SapurV1A.0705s0160, SapurV1A.0126s0020, SapurV1A.0051s0020, SapurV1A.8227s0010, SapurV1A.0255s0200, SapurV1A.0110s0100, SapurV1A.0117s0230, SapurV1A.0495s0050, SapurV1A.0662s0030, SapurV1A.1544s0090, SapurV1A.0595s0060, SapurV1A.0587s0160, SapurV1A.0516s0150, SapurV1A.0344s0210, SapurV1A.2777s0020, SapurV1A.0005s0210, SapurV1A.0243s0260, SapurV1A.1360s0120, SapurV1A.2815s0020, SapurV1A.0010s0630, SapurV1A.0699s0230,
SapurV1A.0004s1040, SapurV1A.0050s0210, SapurV1A.0071s0310, SapurV1A.0021s0540, SapurV1A.0407s0060, SapurV1A.0881s0010, SapurV1A.0311s0060, SapurV1A.1162s0050, SapurV1A.0803s0060, SapurV1A.0618s0040, SapurV1A.4985s0020, SapurV1A.0387s0230, SapurV1A.0463s0150, SapurV1A.0161s0020, SapurV1A.0246s0050, SapurV1A.0601s0140, SapurV1A.1617s0100, SapurV1A.0018s0320, SapurV1A.0311s0080, SapurV1A.0578s0150, SapurV1A.1178s0040, SapurV1A.1213s0060, SapurV1A.0076s0400, SapurV1A.0817s0010, SapurV1A.0266s0220,
SapurV1A.0264s0210, SapurV1A.0398s0300, SapurV1A.0368s0180, SapurV1A.1188s0120, SapurV1A.0186s0230, SapurV1A.0622s0030, SapurV1A.4300s0010, SapurV1A.0027s0900, SapurV1A.0005s1070, SapurV1A.0081s0110, SapurV1A.2526s0020, SapurV1A.2041s0030, SapurV1A.0205s0230, SapurV1A.0857s0050, SapurV1A.0017s1040, SapurV1A.0015s0710, SapurV1A.0139s0410, SapurV1A.0338s0110, SapurV1A.2443s0030, SapurV1A.0187s0350, SapurV1A.0125s0460, SapurV1A.0453s0150, SapurV1A.4021s0020, SapurV1A.0081s0570, SapurV1A.1617s0060,
SapurV1A.0068s0830, SapurV1A.0036s0300, SapurV1A.0749s0110, SapurV1A.0023s0500, SapurV1A.0626s0190, SapurV1A.0114s0570, SapurV1A.1086s0120, SapurV1A.3270s0010, SapurV1A.1944s0070, SapurV1A.0263s0070, SapurV1A.1212s0170, SapurV1A.0909s0120, SapurV1A.1014s0020, SapurV1A.0123s0160, SapurV1A.0266s0460, SapurV1A.2815s0010, SapurV1A.0056s0450, SapurV1A.0657s0060, SapurV1A.0220s0460, SapurV1A.0039s0710, SapurV1A.0123s0130, SapurV1A.3852s0010, SapurV1A.0798s0100, SapurV1A.1477s0030, SapurV1A.0216s0060,
SapurV1A.4843s0010, SapurV1A.1595s0050, SapurV1A.0105s0140, SapurV1A.0504s0110, SapurV1A.0122s0560, SapurV1A.1571s0080, SapurV1A.0933s0050, SapurV1A.1128s0070, SapurV1A.0555s0050, SapurV1A.2069s0040, SapurV1A.0517s0150, SapurV1A.3584s0010, SapurV1A.0074s0120, SapurV1A.1998s0040, SapurV1A.0176s0540, SapurV1A.2754s0020, SapurV1A.0660s0040, SapurV1A.0446s0160, SapurV1A.0254s0010, SapurV1A.0077s0580, SapurV1A.0269s0060, SapurV1A.0157s0090, SapurV1A.0176s0370, SapurV1A.0825s0080, SapurV1A.0702s0030,
SapurV1A.0280s0060, SapurV1A.0070s0580, SapurV1A.2662s0030, SapurV1A.0203s0040, SapurV1A.0454s0110, SapurV1A.0458s0030, SapurV1A.1544s0060, SapurV1A.0323s0170, SapurV1A.0017s0870, SapurV1A.0271s0020, SapurV1A.0561s0050, SapurV1A.0031s0190, SapurV1A.0425s0190, SapurV1A.1051s0030, SapurV1A.0140s0290, SapurV1A.0059s0320, SapurV1A.1328s0010, SapurV1A.0263s0100, SapurV1A.1433s0050, SapurV1A.0116s0060, SapurV1A.2900s0010, SapurV1A.0822s0080, SapurV1A.0558s0140, SapurV1A.0097s0200, SapurV1A.0072s0450,
SapurV1A.0038s0540, SapurV1A.0964s0070, SapurV1A.4912s0020, SapurV1A.0110s0110, SapurV1A.5512s0010, SapurV1A.0058s0010, SapurV1A.2094s0020, SapurV1A.0102s0070, SapurV1A.0183s0050, SapurV1A.0143s0100, SapurV1A.0192s0150, SapurV1A.0804s0110, SapurV1A.0222s0400, SapurV1A.0093s0630, SapurV1A.0400s0170, SapurV1A.1138s0080, SapurV1A.0493s0290, SapurV1A.0050s0160, SapurV1A.0004s0480, SapurV1A.3352s0030, SapurV1A.2159s0010, SapurV1A.0022s0700, SapurV1A.0333s0050, SapurV1A.0354s0050, SapurV1A.1506s0020,
SapurV1A.0080s0140, SapurV1A.0236s0210, SapurV1A.2860s0030, SapurV1A.0993s0100, SapurV1A.0095s0730, SapurV1A.0223s0190, SapurV1A.0034s0250, SapurV1A.0501s0140, SapurV1A.0442s0080, SapurV1A.0449s0300, SapurV1A.0209s0140, SapurV1A.1104s0030, SapurV1A.0205s0410, SapurV1A.1979s0010, SapurV1A.1755s0020, SapurV1A.2555s0020, SapurV1A.0086s0020, SapurV1A.0264s0300, SapurV1A.0071s0340, SapurV1A.0002s1250, SapurV1A.0126s0090, SapurV1A.0180s0340, SapurV1A.0580s0040, SapurV1A.0011s0040, SapurV1A.0305s0130,
SapurV1A.0542s0010, SapurV1A.0096s0370, SapurV1A.0602s0030, SapurV1A.1326s0040, SapurV1A.0621s0020, SapurV1A.1142s0040, SapurV1A.0528s0030, SapurV1A.0422s0220, SapurV1A.0088s0250, SapurV1A.0116s0010, SapurV1A.2909s0010, SapurV1A.0009s0950, SapurV1A.0828s0010, SapurV1A.1627s0010, SapurV1A.5138s0010, SapurV1A.0381s0100, SapurV1A.0043s0140, SapurV1A.1442s0030, SapurV1A.0182s0180, SapurV1A.1328s0070, SapurV1A.0350s0260, SapurV1A.0671s0100, SapurV1A.4893s0010, SapurV1A.0375s0240, SapurV1A.0243s0070,
SapurV1A.0080s0030, SapurV1A.0009s1290, SapurV1A.0063s0180, SapurV1A.0163s0490, SapurV1A.2707s0010, SapurV1A.0657s0150, SapurV1A.0151s0370, SapurV1A.1229s0060, SapurV1A.1854s0010, SapurV1A.2968s0010, SapurV1A.0595s0160, SapurV1A.1417s0050, SapurV1A.0136s0060, SapurV1A.0159s0300, SapurV1A.0650s0080, SapurV1A.0407s0070, SapurV1A.2420s0010, SapurV1A.0667s0100, SapurV1A.0545s0080, SapurV1A.3663s0010, SapurV1A.0466s0030, SapurV1A.1532s0060, SapurV1A.0377s0030, SapurV1A.0528s0040, SapurV1A.0131s0050,
SapurV1A.0210s0130, SapurV1A.0260s0260, SapurV1A.0172s0300, SapurV1A.0750s0070, SapurV1A.0047s0260, SapurV1A.0896s0010, SapurV1A.0404s0090, SapurV1A.0365s0170, SapurV1A.0705s0120, SapurV1A.0117s0160, SapurV1A.3385s0010, SapurV1A.0085s0310, SapurV1A.0042s0360, SapurV1A.0415s0060, SapurV1A.0087s0300, SapurV1A.1069s0070, SapurV1A.0566s0020, SapurV1A.0523s0020, SapurV1A.0316s0230, SapurV1A.0002s0950, SapurV1A.0484s0160, SapurV1A.0051s0420, SapurV1A.0033s0390, SapurV1A.1512s0020, SapurV1A.0067s0240,
SapurV1A.1166s0020, SapurV1A.0071s0410, SapurV1A.1276s0020, SapurV1A.0400s0260, SapurV1A.0095s0230, SapurV1A.2016s0020, SapurV1A.0124s0320, SapurV1A.0083s0020, SapurV1A.1155s0060, SapurV1A.0309s0250, SapurV1A.0399s0230, SapurV1A.0653s0020, SapurV1A.0272s0140, SapurV1A.0003s0700, SapurV1A.0003s0590, SapurV1A.0014s0480, SapurV1A.0012s0580, SapurV1A.0013s0410, SapurV1A.0224s0120, SapurV1A.0064s0360, SapurV1A.1440s0050, SapurV1A.2962s0010, SapurV1A.5510s0010, SapurV1A.0020s0580, SapurV1A.1076s0060,
SapurV1A.1029s0010, SapurV1A.0845s0080, SapurV1A.0473s0120, SapurV1A.3693s0010, SapurV1A.1365s0110, SapurV1A.1154s0020, SapurV1A.0468s0140, SapurV1A.0061s0700, SapurV1A.0015s0150, SapurV1A.0101s0260, SapurV1A.2286s0020, SapurV1A.0502s0200, SapurV1A.1143s0070, SapurV1A.1271s0040, SapurV1A.0365s0020, SapurV1A.0071s0020, SapurV1A.0131s0230, SapurV1A.0002s1120, SapurV1A.0109s0020, SapurV1A.1081s0030, SapurV1A.2343s0050, SapurV1A.2239s0010, SapurV1A.0103s0330, SapurV1A.0043s0300, SapurV1A.1486s0040,
SapurV1A.3047s0030, SapurV1A.0470s0240, SapurV1A.0174s0320, SapurV1A.1469s0040, SapurV1A.1770s0010, SapurV1A.0023s0070, SapurV1A.2162s0020, SapurV1A.0272s0130, SapurV1A.0577s0040, SapurV1A.0020s0360, SapurV1A.0137s0080, SapurV1A.0857s0230, SapurV1A.1266s0100, SapurV1A.0034s0680, SapurV1A.4898s0010, SapurV1A.1554s0020, SapurV1A.0304s0210, SapurV1A.0024s0120, SapurV1A.0602s0020, SapurV1A.0917s0120, SapurV1A.5612s0010, SapurV1A.0057s0380, SapurV1A.1125s0040, SapurV1A.1723s0030, SapurV1A.0151s0240,
SapurV1A.1496s0020, SapurV1A.1245s0050, SapurV1A.0782s0020, SapurV1A.0057s0090, SapurV1A.3176s0010, SapurV1A.0186s0580, SapurV1A.0169s0030, SapurV1A.0085s0040, SapurV1A.1519s0020, SapurV1A.0043s0330, SapurV1A.0607s0220, SapurV1A.0695s0020, SapurV1A.0574s0120, SapurV1A.0487s0170, SapurV1A.1377s0010, SapurV1A.0594s0180, SapurV1A.1210s0090, SapurV1A.0140s0070, SapurV1A.0047s0150, SapurV1A.1199s0020, SapurV1A.0149s0290, SapurV1A.0315s0080, SapurV1A.0216s0210, SapurV1A.0183s0220, SapurV1A.0185s0280,
SapurV1A.0438s0040, SapurV1A.1449s0030, SapurV1A.2416s0010, SapurV1A.1486s0080, SapurV1A.0722s0130, SapurV1A.0043s0590, SapurV1A.0561s0220, SapurV1A.1034s0090, SapurV1A.0829s0080, SapurV1A.0370s0110, SapurV1A.1133s0030, SapurV1A.0425s0100, SapurV1A.1287s0020, SapurV1A.0288s0180, SapurV1A.0465s0080, SapurV1A.0229s0200, SapurV1A.0005s0660, SapurV1A.0016s0660, SapurV1A.1468s0010, SapurV1A.2735s0020, SapurV1A.0011s0610, SapurV1A.0130s0260, SapurV1A.0174s0040, SapurV1A.0161s0010, SapurV1A.1114s0070,
SapurV1A.0196s0330, SapurV1A.2389s0030, SapurV1A.0840s0020, SapurV1A.0307s0030, SapurV1A.0501s0060, SapurV1A.2528s0010, SapurV1A.0006s1290, SapurV1A.1660s0020, SapurV1A.0160s0030, SapurV1A.0477s0040, SapurV1A.0239s0080, SapurV1A.1647s0030, SapurV1A.0029s0590, SapurV1A.0147s0290, SapurV1A.0087s0080, SapurV1A.1334s0040, SapurV1A.0142s0310, SapurV1A.0053s0420, SapurV1A.0391s0070, SapurV1A.0885s0030, SapurV1A.0712s0010, SapurV1A.0021s0770, SapurV1A.1257s0080, SapurV1A.0169s0190, SapurV1A.0035s0550
